Xyloglucan biosynthesis

Organism: Ananas comosus
Source: Plant Reactome R-ACO-5655101; GO: xyloglucan biosynthetic process (GO:0009969)

Inferred computationally, by protein orthology, from the curated rice pathway; names of forms and residue numbers follow that pathway's proteins.

Parent pathway: Carbohydrate metabolism

Steps (the source gives no order; links and order are inferred where one step's product is used by another):

(1) (1->4)-beta-D-glucan + UDP-xyl -> GXGG xyloglucan + UDP
(1->4)-beta-D-glucan + UDP-Xyl -> GXGG xyloglucan + UDP
Takes place in: Golgi lumen
Where:
  UDP-Xyl = UDP-alpha-D-xylose(2-)
  GXGG xyloglucan = GXGG xylogulcan
Leads to: step 2

(2) UDP-xyl + GXGG xyloglucan -> XXXG xyloglucan + UDP
2 UDP-Xyl + GXGG xyloglucan -> XXXG xyloglucan + 2 H+ + 2 UDP
Takes place in: Golgi lumen
Catalyst: Xyloglucan Xylosyl transferase, xyloglucan 6-xylosyltransferase activity (EC 2.4.2.39)
Where:
  XXXG xyloglucan = XXXG xylogulcan
  Xyloglucan Xylosyl transferase = any of Aco012320.1.path1, Homologues of Xyloglucan Xylosyl transferase (LOC_Os12g05380)
  Homologues of Xyloglucan Xylosyl transferase (LOC_Os12g05380) = any of LOC109726691, LOC109723557
Leads to: step 3

(3) XXXG xyloglucan + UDP-Gal -> XXLG xyloglucan + UDP
XXXG xyloglucan + UDP-Gal -> XXLG xyloglucan + UDP
Takes place in: Golgi lumen
Catalyst: LOC109714469, hexosyltransferase activity (EC 2.4.1)
Where:
  UDP-Gal = UDP-alpha-D-galactose(2-)
  XXLG xyloglucan = XXLG xylogulcan

(4) XLLG xyloglucan + GDP-fuc -> XLFG xyloglucan + GDP
XLLG xyloglucan + GDP-Fuc -> XLFG xyloglucan + GDP + H+
Takes place in: Golgi lumen
Catalyst: alpha-1,2-fucosyltransferase, 3-galactosyl-N-acetylglucosaminide 4-alpha-L-fucosyltransferase activity (EC 2.4.1.65)
Where:
  XLLG xyloglucan = XLLG xylogulcan
  GDP-Fuc = GDP-beta-L-fucose(2-)
  XLFG xyloglucan = XLFG xylogulcan
  alpha-1,2-fucosyltransferase = any of LOC109714469, Aco014760.1.path1

Genes (5): Aco012320.1.path1, Aco014760.1.path1, LOC109714469, LOC109723557, LOC109726691